Lelliottia_amnigena_S4_bc4_testmultiplegenomes (TheMEMOLab/SalmonMicrobialGenomeAtlas_SMGA): genome-scale metabolic model of Lelliottia amnigena
File Lelliottia_amnigena_S4_bc4_testmultiplegenomes.mat in the GitHub repository TheMEMOLab/SalmonMicrobialGenomeAtlas_SMGA.
Created by DEMETER, Molecular Systems Physiology group

The model has 1535 reactions, 1272 metabolites and 1256 genes. Metabolites by compartment: cytosol 1127, extracellular space 145.

Subsystems (reactions, genes):
- Transport, extracellular: 183, 294
- Glycerophospholipid metabolism: 161, 25
- Exchange/demand reaction: 155, 108
- Fatty acid synthesis: 101, 13
- Nucleotide interconversion: 89, 58
- Cell wall biosynthesis: 48, 40
- Glycolysis/gluconeogenesis: 38, 51
- Arginine and proline metabolism: 36, 40
- Methionine and cysteine metabolism: 31, 40
- Lipopolysaccharide biosynthesis: 30, 19
- Pyruvate metabolism: 27, 52
- Reactions with no subsystem: 27, 77
- Pentose phosphate pathway: 25, 26
- Glycine, serine, alanine, and threonine metabolism: 24, 32
- Starch and sucrose metabolism: 23, 23
- Folate metabolism: 23, 20
- NAD metabolism: 23, 25
- Fatty acid oxidation: 22, 11
- Pentose and glucuronate interconversions: 22, 24
- Ubiquinone and other terpenoid-quinone biosynthesis: 22, 16
- Citric acid cycle: 22, 27
- Pyrimidine synthesis: 22, 10
- Valine, leucine, and isoleucine metabolism: 19, 23
- Peptide metabolism: 18, 7
- Aminosugar metabolism: 16, 16
- Purine synthesis: 15, 15
- Histidine metabolism: 15, 14
- Vitamin B6 metabolism: 14, 15
- Vitamin B12 metabolism: 14, 5
- Terpenoid backbone biosynthesis: 14, 10
- Pyrimidine catabolism: 13, 11
- Vitamin B2 metabolism: 13, 18
- Phenylalanine metabolism: 13, 23
- Fructose and mannose metabolism: 13, 15
- Purine catabolism: 12, 12
- CoA synthesis: 12, 10
- Lysine metabolism: 11, 10
- Galactose metabolism: 10, 12
- Glutamate metabolism: 9, 12
- Tryptophan metabolism: 9, 9
- Alanine and aspartate metabolism: 9, 19
- Heme synthesis: 9, 9
- Glutathione metabolism: 8, 15
- Biotin metabolism: 8, 9
- Thiamine metabolism: 8, 7
- Glyoxylate and dicarboxylate metabolism: 8, 20
- Tyrosine metabolism: 7, 13
- Urea cycle: 7, 15
- Sulfur metabolism: 7, 11
- Propanoate metabolism: 6, 12
- Ascorbate and aldarate metabolism: 5, 3
- Butanoate metabolism: 5, 8
- Plant polysaccharide degradation: 5, 4
- Nucleotide salvage pathway: 4, 4
- Others: 4, 7
- Cholesterol metabolism: 4, 4
- Unassigned: 4, 3
- Methane metabolism: 3, 3
- Tetrahydrobiopterin metabolism: 3, 2
- Nucleotide sugar metabolism: 3, 3
- Nitrogen metabolism: 3, 2
- Inositol phosphate metabolism: 3, 1
- ROS detoxification: 3, 7
- Aminobenzoate degradation: 2, 3
- Beta-alanine metabolism: 2, 2
- Biosynthesis of siderophore group nonribosomal peptides: 2, 3
- Histone phosphorylation: 2, 4
- Oxidative phosphorylation: 2, 3
- Selenoamino acid metabolism: 2, 3
- Miscellaneous: 1, 3
- Squalene and cholesterol synthesis: 1, 1
- Lipoate metabolism: 1, 2